Organism: Asticcacaulis taihuensis. Proteins placed by automatic annotation (unreviewed entries).

Sub-pathway: (S)-malate from isocitrate
Step 2 of 2: malate synthase (EC 2.3.3.9). Genes: glcB (SAMN02927928_2552, A0A1G4SC30)
  glyoxylate + acetyl-CoA + H2O = (S)-malate + CoA + H(+) [RHEA:18181]

Pathway: glyoxylate cycle (carbohydrate metabolism) in Asticcacaulis taihuensis.
